Pathway: Sphingolipid metabolism - Nocardiopsis alba
KEGG pathway nal00600
Organism: Nocardiopsis alba (Prokaryotes > Bacteria > Actinomycetota > Nocardiopsis)
Genes are placed on KEGG's reference pathway by orthology. The organism may not use every step.
Only part of this genome's gene assignments is listed here.
Class: Metabolism > Lipid metabolism

Reactions
* Gangliotriaosylceramide-II3 sulfate => Lactosylceramide sulfate. Gangliotriaosylceramide-II3 sulfate + H2O <=> Lactosylceramide sulfate + N-Acetyl-D-galactosamine (R12963, EC 3.2.1.52). Catalysed by hexosaminidase: B005_3493.
* Globoside => alpha-D-Galactosyl-(1->4)-beta-D-galactosyl-(1->4)-beta-D-glucosyl-(1<->1)-ceramide. alpha-D-Galactosyl-(1->4)-beta-D-galactosyl-(1->4)-beta-D-glucosyl-(1<->1)-ceramide + N-Acetyl-D-galactosamine <=> Globoside + H2O (R04184, EC 3.2.1.52). Catalysed by hexosaminidase: B005_3493.
* N-Acetyl-D-galactosaminyl-(N-acetylneuraminyl)-D-galactosyl-D-glucosylceramide => GM3. N-Acetyl-D-galactosaminyl-(N-acetylneuraminyl)-D-galactosyl-D-glucosylceramide + H2O <=> GM3 + N-Acetyl-D-galactosamine (R04586, EC 3.2.1.52). Catalysed by hexosaminidase: B005_3493.
* GA2 => Lactosylceramide. GA2 + H2O <=> Lactosylceramide + N-Acetyl-D-galactosamine (R03492, EC 3.2.1.52). Catalysed by hexosaminidase: B005_3493.
